Biosynthesis of various plant secondary metabolites - Winmispira thermophila DSM 6192
KEGG pathway sta00999
Organism: Winmispira thermophila DSM 6192 (Prokaryotes > Bacteria > Spirochaetota > Winmispira)
Projected from a reference pathway through KEGG orthologs, so not all of it need apply to this organism.
Class: Metabolism > Biosynthesis of other secondary metabolites

Reactions
* L-Methionine => S-Adenosyl-L-methionine. Orthophosphate + Diphosphate + S-Adenosyl-L-methionine <=> ATP + L-Methionine + H2O (R00177, EC 2.5.1.6). Catalysed by S-adenosylmethionine synthetase: metK (STHERM_c00130).
* cis-beta-D-Glucosyl-2-hydroxycinnamate => cis-2-Hydroxycinnamate. cis-beta-D-Glucosyl-2-hydroxycinnamate + H2O <=> cis-2-Hydroxycinnamate + D-Glucose (R04998, EC 3.2.1.21). Catalysed by beta-glucosidase: STHERM_c04000, STHERM_c13940, STHERM_c14600, STHERM_c17240; beta-glucosidase: STHERM_c21030.
* 3-Dehydroshikimate => 3,5-Dehydroshikimate. 3-Dehydroshikimate + NADP+ <=> 3,5-Dehydroshikimate + NADPH + H+ (R12885, EC 1.1.1.25). Catalysed by 3-dehydroquinate dehydratase / shikimate dehydrogenase: STHERM_c02970.
